External stimuli response > light > UV-A/blue light > phototropin-mediated photoperception
Zea mays, MapMan bin assignment (PLAZA 5.0)

Identifier: 26.1.2.2
Parent bin: External stimuli response > light > UV-A/blue light
Child terms with annotated genes: External stimuli response > light > UV-A/blue light > phototropin-mediated photoperception > phototropin photoreceptor (2); External stimuli response > light > UV-A/blue light > phototropin-mediated photoperception > regulator kinase (BLUS) (1); External stimuli response > light > UV-A/blue light > phototropin-mediated photoperception > phototropin signalling factor (PKS) (4)

External stimuli response > light > UV-A/blue light > phototropin-mediated photoperception > phototropin photoreceptor (2):
- LOC100281086 (phototropin-1)
- LOC541663 (blue-light receptor phototropin 1)

External stimuli response > light > UV-A/blue light > phototropin-mediated photoperception > regulator kinase (BLUS) (1):
- LOC103640656 (serine/threonine-protein kinase BLUS1)

External stimuli response > light > UV-A/blue light > phototropin-mediated photoperception > phototropin signalling factor (PKS) (4):
Zm00001eb284890 Zm00001eb231930 Zm00001eb048320 LOC103626223
